Organism: Catharanthus roseus
Source: CroseusCyc enzyme list, placed on PMN pathways by enzyme name (computationally predicted pathway/genome database)

Reactions in order:
1. benzoate + UDP-α-D-glucose => benzoyl-β-D-glucopyranose + UDP (EC 2.4.1)
   enzyme: UDP-glucose: benzoate glucosyltransferase, encoded by CRO_107783, CRO_107790, CRO_107791

Genes (3): CRO_107783, CRO_107790, CRO_107791

The pathway described above is: benzoyl-β-D-glucopyranose biosynthesis

Identifier: PWY-7468
Synonyms: benzoyl-β-D-glucose biosynthesis
Pathway class: Phenylpropanoid Derivative Biosynthesis
Linked pathways: benzoate -> benzoate biosynthesis I (CoA-dependent, β-oxidative)
Evidence in the reference record: experimental
References: PMID 16995908, 22639586, 21876149, 21443624, 20835386, 10536024, 15148404, 20040536, 23532069, 23258535

Summary (from the reference record of this pathway):
Avenacins are triterpene glucosides which act as phytoalexins and allelopathic agents conferring resistance against soil-borne pathogens and influencing the development of close neighbors [PMID 10536024, 16995908]. The occurrence of the phytoalexic avenacins appears to be restricted to the genus Avena which is an expression of a highly specialized defense biochemistry. In general, triterpenes are valued compounds with a wide range of commercial applications and because of that in the focus of metabolic engineering. One of the major goals is to re-introduce lost traits of resistance into cultivated crops [PMID 22639586]. As a general rule genes in plant biochemical pathways, unlike bacterial biochemical pathways, have been regarded as unlinked. However, the avenacin biosynthesis appears to be carried out by an avenacin biosynthetic gene cluster which implies a high degree of coordination regarding avenacin synthesis, transport and sequestration, all of which must be precisely orchestrated in time and space between different cell organelles and compartments [PMID 21876149, 15148404, 21443624, 20040536]. The formation of benzoyl-β-D-glucopyranose (this pathway) as acyl-donor is critical for the biosynthesis of avenacin A-2 (see avenacin A-2 biosynthesis) and the other benzoate acylated avenacin, i.e. avenacin B-2. It has been demonstrated that the C-21 acylation of the avenacin skeleton is pivotal for the biological activity of this antimicrobial agent [PMID 20835386]. The glucosylation of benzoate is catalyzed by two glucosyltransferases, SAD10 (UGT74H5) and UGT74H6 which are capable to glucosylate both anthranilate and benzoate. SAD10 appears to be included in the avenacin biosynthetic gene cluster but UGT74H6, although catalyzing the same reaction, albeit with lower efficiency, may have other or additional biochemical functions in Avena [PMID 23258535]. Co-expression of three SAD gens, i.e. SAD9 (anthranilate N-methyltransferase), SAD10 (N-methylanthranilate glucosyltransferase) and SAD7 (des-acyl avenacin A acyltransferase) demonstrated that those SAD genes are involved in consecutive steps of the acylation of avenacin and that a loss of any of them resulted in enhanced disease susceptibility of the respective mutant [PMID 23532069].
